Propanoate degradation in Photobacterium jeanii

Class: Organic acid metabolism. Proteins placed by automatic annotation (unreviewed entries).

Member: aconitate hydratase (EC 4.2.1.3); 2-methylisocitrate dehydratase (EC 4.2.1.99). Genes: A3K86_10550 (A0A178KHX5)
  citrate = D-threo-isocitrate [RHEA:10336]
  (2S,3R)-3-hydroxybutane-1,2,3-tricarboxylate = 2-methyl-cis-aconitate + H2O [RHEA:17941]
Member: methylisocitrate lyase (EC 4.1.3.30). Genes: prpB (A3K86_02430, A0A178KLC6)
  (2S,3R)-3-hydroxybutane-1,2,3-tricarboxylate = pyruvate + succinate [RHEA:16809]
Member: 2-methylcitrate dehydratase (EC 4.2.1.79). Genes: prpD (A3K86_02440, A0A178KKK8)
  (2S,3S)-2-methylcitrate = 2-methyl-cis-aconitate + H2O [RHEA:17725]
